Pathway: Riboflavin metabolism - Eupeodes corollae
KEGG pathway ecoe00740
Organism: Eupeodes corollae (Eukaryotes > Animals > Insects > Diptera)
Genes are placed on KEGG's reference pathway by orthology. The organism may not use every step.
Class: Metabolism > Metabolism of cofactors and vitamins

[Reactions]
Riboflavin => FMN. ATP + Riboflavin <=> ADP + FMN (R00549, EC 2.7.1.26). Catalysed by riboflavin kinase: Rfk (129938985).
FMN => FAD. ATP + FMN <=> Diphosphate + FAD (R00161, EC 2.7.7.2). Catalysed by FAD synthetase: 129953683.
FMN => Riboflavin. FMN + H2O <=> Riboflavin + Orthophosphate (R00548, EC 3.1.3.2). Catalysed by low molecular weight phosphotyrosine protein phosphatase: 129941867, Argp (129941868); lysosomal acid phosphatase: Acph-1 (129940699), 129941258.
Riboflavin => Reduced riboflavin. Reduced riboflavin + NADP+ <=> Riboflavin + NADPH + H+ (R05707, EC 1.5.1.30). Catalysed by biliverdin reductase / flavin reductase: 129938982.
FAD => FADH2. FAD + NADPH + H+ <=> FADH2 + NADP+ (R09520, EC 1.5.1.30). Catalysed by biliverdin reductase / flavin reductase: 129938982.
